L-rhamnose degradation in Serratia oryzae

Class: Carbohydrate degradation. Proteins placed by automatic annotation (unreviewed entries).

Sub-pathway: glycerone phosphate from L-rhamnose
Step 1 of 3: L-rhamnose isomerase (EC 5.3.1.14). Genes: rhaA (BMI79_19755, A0A1S8CEB2)
  L-rhamnopyranose = L-rhamnulose [RHEA:23160]
Step 2 of 3: rhamnulokinase (EC 2.7.1.5). Genes: rhaB (BMI79_19760, A0A1S8CEB6)
  L-rhamnulose + ATP = L-rhamnulose 1-phosphate + ADP + H(+) [RHEA:20117]
Step 3 of 3: rhamnulose-1-phosphate aldolase (EC 4.1.2.19). Genes: rhaD (BMI79_19750, A0A1S8CEY8)
  L-rhamnulose 1-phosphate = (S)-lactaldehyde + dihydroxyacetone phosphate [RHEA:19689]
